Organism: Bergeyella cardium HPQL, genome GCF_009914665.1 (Bacteroidota); 3 of 8 orthologous groups of one pathway present.

- UbiE, Ubiquinone/menaquinone biosynthesis C-methylase UbiE/MenG (COG2226): DBX24_RS00620 (WP_160223646.1, 261 aa), DBX24_RS03350 (WP_120488385.1, 252 aa), DBX24_RS08610 (WP_160224599.1, 239 aa)
- BioF, 7-keto-8-aminopelargonate synthetase (COG0156; EC 2.3.1.47): DBX24_RS00265 (WP_160223601.1, 424 aa), DBX24_RS01495 (WP_120488685.1, 397 aa)
  6-carboxyhexanoyl-[ACP] + L-alanine + H(+) = (8S)-8-amino-7-oxononanoate + holo-[ACP] + CO2
- BirA2, Biotin-protein ligase (COG0340; EC 6.3.4.15): DBX24_RS04185 (WP_120488236.1, 237 aa)
  biotin + L-lysyl-[protein] + ATP = N(6)-biotinyl-L-lysyl-[protein] + AMP + diphosphate + H(+)
Not found in this genome: CypX (COG2124), BioW (COG1424), BioA (COG0161), BioD (COG0132), BioB (COG0502)

Pathway or system: Biotin biosynthesis.
